A KEGG organism pathway
Organism: Olivibacter sp. LS-1 (Prokaryotes > Bacteria > Bacteroidota > Olivibacter)
Projected from a reference pathway through KEGG orthologs, so not all of it need apply to this organism.

Reaction sequence 1 (genes listed for only part of it)
(1) Geranylgeranyl diphosphate => Prephytoene diphosphate. 2 Geranylgeranyl diphosphate <=> Diphosphate + Prephytoene diphosphate (R02065, EC 2.5.1.32). Catalysed by 15-cis-phytoene synthase: FKG96_21295.
(2) Prephytoene diphosphate => 15-cis-Phytoene. Prephytoene diphosphate <=> Diphosphate + 15-cis-Phytoene (R04218, EC 2.5.1.32). Catalysed by 15-cis-phytoene synthase: FKG96_21295.
(3) 15-cis-Phytoene => 15,9'-dicis-Phytofluene. Reaction R09653. No gene is listed for this step.
(4) 15,9'-dicis-Phytofluene => 9,15,9'-tricis-zeta-Carotene. Reaction R09654. No gene is listed for this step.
(5) 9,15,9'-tricis-zeta-Carotene => 9,9'-dicis-zeta-Carotene. Reaction R09655. No gene is listed for this step.
(6) 9,9'-dicis-zeta-Carotene => 7,9,9'-tricis-Neurosporene. Reaction R09656. No gene is listed for this step.
(7) 7,9,9'-tricis-Neurosporene => 7,9,7',9'-tetracis-Lycopene. Reaction R09658. No gene is listed for this step.
(8) 7,9,7',9'-tetracis-Lycopene => Lycopene. Reaction R07512. No gene is listed for this step.
(9) From the product of step 2: 15-cis-Phytoene => all-trans-Phytofluene. 15-cis-Phytoene + Acceptor <=> all-trans-Phytofluene + Reduced acceptor (R09692, EC 1.3.99.28, 1.3.99.29, 1.3.99.31). Catalysed by phytoene desaturase: crtI (FKG96_21290).
(10) all-trans-Phytofluene => all-trans-zeta-Carotene. all-trans-Phytofluene + Acceptor <=> all-trans-zeta-Carotene + Reduced acceptor (R04787, EC 1.3.99.28, 1.3.99.29, 1.3.99.31). Catalysed by phytoene desaturase: crtI.
(11) all-trans-zeta-Carotene => all-trans-Neurosporene. all-trans-zeta-Carotene + Reduced acceptor + Oxygen <=> all-trans-Neurosporene + 2 H2O + Acceptor (R04798, EC 1.3.99.26, 1.3.99.28, 1.3.99.31). Catalysed by phytoene desaturase: crtI.
(12) all-trans-Neurosporene => Lycopene. all-trans-Neurosporene + Reduced acceptor + Oxygen <=> Lycopene + Acceptor + 2 H2O (R04800, EC 1.3.99.26, 1.3.99.31). Catalysed by phytoene desaturase: crtI.

Reaction sequence 2
(1) Lycopene <=> gamma-Carotene (R05341, EC 5.5.1.19). Catalysed by lycopene beta-cyclase: FKG96_21305.
(2) gamma-Carotene <=> beta-Carotene (R03824, EC 5.5.1.19). Catalysed by lycopene beta-cyclase: FKG96_21305.
(3) beta-Carotene => beta-Cryptoxanthin. beta-Carotene + 2 Reduced ferredoxin + H+ + Oxygen <=> beta-Cryptoxanthin + 2 Oxidized ferredoxin + H2O (R07558, EC 1.14.15.24). Catalysed by beta-carotene 3-hydroxylase: FKG96_21300.
(4) beta-Cryptoxanthin => Zeaxanthin. beta-Cryptoxanthin + 2 Reduced ferredoxin + H+ + Oxygen <=> Zeaxanthin + 2 Oxidized ferredoxin + H2O (R07559, EC 1.14.15.24). Catalysed by beta-carotene 3-hydroxylase: FKG96_21300.

Reaction sequence 3 (genes listed for only part of it)
(1) Lycopene => delta-Carotene. Reaction R06963. No gene is listed for this step.
(2) delta-Carotene <=> alpha-Carotene (R06962, EC 5.5.1.19). Catalysed by lycopene beta-cyclase: FKG96_21305.
(3) alpha-Carotene => Zeinoxanthin. alpha-Carotene + 2 Reduced ferredoxin + H+ + Oxygen <=> Zeinoxanthin + 2 Oxidized ferredoxin + H2O (R07530, EC 1.14.15.24). Catalysed by beta-carotene 3-hydroxylase: FKG96_21300.
(4) Zeinoxanthin => Lutein. Reaction R07531. No gene is listed for this step.

Further reactions
* Canthaxanthin => Phoenicoxanthin. Canthaxanthin + 2 Reduced ferredoxin + H+ + Oxygen <=> Phoenicoxanthin + 2 Oxidized ferredoxin + H2O (R07568, EC 1.14.15.24). Catalysed by beta-carotene 3-hydroxylase: FKG96_21300.
* Phoenicoxanthin => Astaxanthin. Phoenicoxanthin + 2 Reduced ferredoxin + H+ + Oxygen <=> Astaxanthin + 2 Oxidized ferredoxin + H2O (R07572, EC 1.14.15.24). Catalysed by beta-carotene 3-hydroxylase: FKG96_21300.
* Prephytoene diphosphate => 15-cis-Phytoene. Prephytoene diphosphate <=> all-trans-Phytoene + Diphosphate (R07270, EC 2.5.1.32). Catalysed by 15-cis-phytoene synthase: FKG96_21295.
* all-trans-Neurosporene <=> beta-Zeacarotene (R04801, EC 5.5.1.19). Catalysed by lycopene beta-cyclase: FKG96_21305.
* beta-Zeacarotene <=> 7,8-Dihydro-beta-carotene (R07856, EC 5.5.1.19). Catalysed by lycopene beta-cyclase: FKG96_21305.
* alpha-Cryptoxanthin => Lutein. alpha-Cryptoxanthin + 2 Reduced ferredoxin + H+ + Oxygen <=> Lutein + 2 Oxidized ferredoxin + H2O (R07851, EC 1.14.15.24). Catalysed by beta-carotene 3-hydroxylase: FKG96_21300.
* Echinenone => 3'-Hydroxyechinenone. Echinenone + 2 Reduced ferredoxin + H+ + Oxygen <=> 3'-Hydroxyechinenone + 2 Oxidized ferredoxin + H2O (R07561, EC 1.14.15.24). Catalysed by beta-carotene 3-hydroxylase: FKG96_21300.
* 3'-Hydroxyechinenone => Adonixanthin. 3'-Hydroxyechinenone + 2 Reduced ferredoxin + H+ + Oxygen <=> Adonixanthin + 2 Oxidized ferredoxin + H2O (R07569, EC 1.14.15.24). Catalysed by beta-carotene 3-hydroxylase: FKG96_21300.
* Echinenone => 3-Hydroxyechinenone. Echinenone + 2 Reduced ferredoxin + H+ + Oxygen <=> 3-Hydroxyechinenone + 2 Oxidized ferredoxin + H2O (R07562, EC 1.14.15.24). Catalysed by beta-carotene 3-hydroxylase: FKG96_21300.
* 3-Hydroxyechinenone => Adonixanthin. 3-Hydroxyechinenone + 2 Reduced ferredoxin + H+ + Oxygen <=> Adonixanthin + 2 Oxidized ferredoxin + H2O (R07570, EC 1.14.15.24). Catalysed by beta-carotene 3-hydroxylase: FKG96_21300.

The pathway described above: Carotenoid biosynthesis - Olivibacter sp. LS-1
KEGG pathway oli00906
Class: Metabolism > Metabolism of terpenoids and polyketides

Modules complete in this genome
* Lycopene biosynthesis, geranylgeranyl-PP => lycopene (M00097)
* Zeaxanthin biosynthesis, lycopene => beta-carotene => zeaxanthin (M01045)
